Purine nucleoside salvage in Leucobacter denitrificans

Class: Purine metabolism. Proteins placed by automatic annotation (unreviewed entries).

Member: purine-nucleoside phosphorylase (EC 2.4.2.1). Genes: H9L06_05915 (A0A7G9S1Z9)
  a purine 2'-deoxy-D-ribonucleoside + phosphate = a purine nucleobase + 2-deoxy-alpha-D-ribose 1-phosphate [RHEA:36431]
